A KEGG organism pathway
Organism: Streptomyces luomodiensis (Prokaryotes > Bacteria > Actinomycetota > Streptomyces)
The steps and any description are KEGG's general ones. This genome's genes are matched to them by orthology.

Reactions
- L-4-Hydroxyphenylglycine + L-Arginine + L-Serine => Nocardicin G. 5 ATP + 3 L-4-Hydroxyphenylglycine + L-Arginine + L-Serine + H2O <=> 5 AMP + 5 Diphosphate + Nocardicin G + L-4-Hydroxyphenylglycyl-L-arginine (R10880). Catalysed by MbtH protein: PS467_01825, PS467_19220, PS467_24875, PS467_34890, PS467_36775, PS467_38975.
- L-Aspartate => 4-Phospho-L-aspartate. ATP + L-Aspartate <=> ADP + 4-Phospho-L-aspartate (R00480, EC 2.7.2.4). Catalysed by aspartate kinase: PS467_20305.
- Sulfate => Adenylyl sulfate. ATP + Sulfate <=> Diphosphate + Adenylyl sulfate (R00529, EC 2.7.7.4). Catalysed by sulfate adenylyltransferase subunit 1: PS467_31085, PS467_32660; sulfate adenylyltransferase subunit 2: cysD (PS467_31090), cysD (PS467_32665).
- Pyruvate + L-Aspartate 4-semialdehyde => (2S,4S)-4-Hydroxy-2,3,4,5-tetrahydrodipicolinate. L-Aspartate 4-semialdehyde + Pyruvate <=> (2S,4S)-4-Hydroxy-2,3,4,5-tetrahydrodipicolinate + H2O (R10147, EC 4.3.3.7). Catalysed by 4-hydroxy-tetrahydrodipicolinate synthase: PS467_06420, PS467_11290, dapA (PS467_29915), PS467_32840.
- (2S,4S)-4-Hydroxy-2,3,4,5-tetrahydrodipicolinate => 2,3,4,5-Tetrahydrodipicolinate. 2,3,4,5-Tetrahydrodipicolinate + NAD+ + H2O <=> (2S,4S)-4-Hydroxy-2,3,4,5-tetrahydrodipicolinate + NADH + H+ (R04198, EC 1.17.1.8). Catalysed by 4-hydroxy-tetrahydrodipicolinate reductase: dapB (PS467_29890).
- (2S,4S)-4-Hydroxy-2,3,4,5-tetrahydrodipicolinate => 2,3,4,5-Tetrahydrodipicolinate. 2,3,4,5-Tetrahydrodipicolinate + NADP+ + H2O <=> (2S,4S)-4-Hydroxy-2,3,4,5-tetrahydrodipicolinate + NADPH + H+ (R04199, EC 1.17.1.8). Catalysed by 4-hydroxy-tetrahydrodipicolinate reductase: dapB.
- L-Tyrosine + 4-Hydroxyphenylglyoxylate => L-4-Hydroxyphenylglycine + 3-(4-Hydroxyphenyl)pyruvate. 4-Hydroxyphenylglyoxylate + L-Tyrosine <=> L-4-Hydroxyphenylglycine + 3-(4-Hydroxyphenyl)pyruvate (R06626, EC 2.6.1.103). Catalysed by (S)-3,5-dihydroxyphenylglycine transaminase: PS467_34850, PS467_39700.
- 3-(4-Hydroxyphenyl)pyruvate => (S)-4-Hydroxymandelate. 3-(4-Hydroxyphenyl)pyruvate + Oxygen <=> (S)-4-Hydroxymandelate + CO2 (R06632, EC 1.13.11.46). Catalysed by 4-hydroxymandelate synthase: hppD (PS467_34840).
- (S)-4-Hydroxymandelate => 4-Hydroxyphenylglyoxylate. (S)-4-Hydroxymandelate + Oxygen <=> 4-Hydroxyphenylglyoxylate + Hydrogen peroxide (R06633, EC 1.1.3.46). Catalysed by 4-hydroxymandelate oxidase: PS467_34835, PS467_36455.

Other genes on the map
- PS467_15200: aspartate-semialdehyde dehydrogenase [K00133; EC 1.2.1.11]
- PS467_20300: aspartate-semialdehyde dehydrogenase [K00133; EC 1.2.1.11]

This pathway is Monobactam biosynthesis - Streptomyces luomodiensis.
KEGG pathway sluo00261
Class: Metabolism > Biosynthesis of other secondary metabolites
